Heme biosynthesis in Parazoarcus communis TSPY31

Genome GCF_003111645.1 (Betaproteobacteria); 12 of 14 orthologous groups present.

- GlnS, Glutamyl-tRNA synthetase (COG0008; EC 6.1.1.17): CEW83_RS05815 (WP_108948498.1, 465 aa), CEW83_RS13030 (WP_108949731.1, 302 aa), CEW83_RS18645 (WP_108950696.1, 578 aa)
- HemA, Glutamyl-tRNA reductase (COG0373; EC 1.2.1.70): CEW83_RS19350 (WP_108950817.1, 417 aa)
- HemL, Glutamate-1-semialdehyde aminotransferase (COG0001; EC 5.4.3.8): CEW83_RS13265 (WP_108949770.1, 427 aa)
- HemB, Delta-aminolevulinic acid dehydratase (porphobilinogen synthase) (COG0113; EC 4.2.1.24): CEW83_RS20705 (WP_199915173.1, 338 aa)
- HemC, Porphobilinogen deaminase (COG0181; EC 2.5.1.61): CEW83_RS19450 (WP_234418915.1, 318 aa)
- HemD, Uroporphyrinogen-III synthase (COG1587; EC 4.2.1.75): CEW83_RS19455 (WP_234418916.1, 262 aa)
- HemE, Uroporphyrinogen-III decarboxylase (COG0407; EC 4.1.1.37): CEW83_RS14015 (WP_108949899.1, 356 aa)
- HemF, Coproporphyrinogen III oxidase, oxygen-dependent (COG0408; EC 1.3.3.3): CEW83_RS20360 (WP_108950993.1, 302 aa)
- HemN, Coproporphyrinogen III oxidase, SAM-dependent (COG0635; EC 1.3.98.3): CEW83_RS02200 (WP_108947886.1, 463 aa), CEW83_RS15655 (WP_108950165.1, 410 aa)
- FldA, Protoporphyrinogen IX dehydrogenase (menaquionone) (COG0716; EC 1.3.5.3): CEW83_RS14800 (WP_108950023.1, 184 aa), CEW83_RS19650 (WP_108950865.1, 180 aa)
- HemJ, Protoporphyrinogen oxidase HemJ (COG1981; EC 1.3.99.-): CEW83_RS13455 (WP_108949804.1, 136 aa)
- HemH, Protoheme ferro-lyase (ferrochelatase) (COG0276; EC 4.99.1.1): CEW83_RS20860 (WP_108951080.1, 365 aa)
Not found in this genome: HemY (COG1232), CysG2 (COG1648)
